Organism: Cryptococcus deuterogattii R265. Proteins placed by automatic annotation (unreviewed entries).

Other members. Genes: CNBG_2826 (A0A095EI52)

Pathway: methylglyoxal degradation (secondary metabolite metabolism) in Cryptococcus deuterogattii R265.
